Tetrahydrofolate biosynthesis in Paracoccus yeei

Class: Cofactor biosynthesis. Proteins placed by automatic annotation (unreviewed entries).

Sub-pathway: 7,8-dihydrofolate from 2-amino-4-hydroxy-6-hydroxymethyl-7,8-dihydropteridine diphosphate and 4-aminobenzoate
Step 1 of 2: dihydropteroate synthase (EC 2.5.1.15). Genes: folP (A6J80_13190, A0A1V0GTM0)
  (7,8-dihydropterin-6-yl)methyl diphosphate + 4-aminobenzoate = 7,8-dihydropteroate + diphosphate [RHEA:19949]
Step 2 of 2: tetrahydrofolate synthase (EC 6.3.2.17); dihydrofolate synthase (EC 6.3.2.12). Genes: A6J80_13615 (A0A1V0GTW3)
  (6S)-5,6,7,8-tetrahydrofolyl-(gamma-L-Glu)(n) + L-glutamate + ATP = (6S)-5,6,7,8-tetrahydrofolyl-(gamma-L-Glu)(n+1) + ADP + phosphate + H(+) [RHEA:10580]
  7,8-dihydropteroate + L-glutamate + ATP = 7,8-dihydrofolate + ADP + phosphate + H(+) [RHEA:23584]
  (6R)-5,10-methylenetetrahydrofolyl-(gamma-L-Glu)(n) + L-glutamate + ATP = (6R)-5,10-methylenetetrahydrofolyl-(gamma-L-Glu)(n+1) + ADP + phosphate + H(+) [RHEA:51912]
  10-formyltetrahydrofolyl-(gamma-L-Glu)(n) + L-glutamate + ATP = 10-formyltetrahydrofolyl-(gamma-L-Glu)(n+1) + ADP + phosphate + H(+) [RHEA:51904]

Sub-pathway: 5,6,7,8-tetrahydrofolate from 7,8-dihydrofolate
Step 1 of 1: dihydrofolate reductase (EC 1.5.1.3). Genes: A6J80_15765 (A0A1V0GUX0)
  (6S)-5,6,7,8-tetrahydrofolate + NADP(+) = 7,8-dihydrofolate + NADPH + H(+) [RHEA:15009]

Not placed at a step:
Other members. Genes: folK (A6J80_04055, A0A2P1BU97)
